Organism: Prunus persica

Inferred computationally, by protein orthology, from the curated rice pathway; names of forms and residue numbers follow that pathway's proteins.

Steps, following the curated links (steps without a link are placed after those that make their inputs):

1. glutamate 5-kinase
Equation: L-Glu + ATP -> L-glutamate-5-phosphate + ADP
Takes place in: cytosol
Enzyme or catalyst: LOC18772536, glutamate 5-kinase activity (EC 2.7.2.11)
Where:
  L-Glu = L-glutamate(1-)
  L-glutamate-5-phosphate = L-gamma-glutamyl phosphate
Follows, from another pathway: Glutaminase
Next: step 2

2. glutamate-5-semialdehyde dehydrogenase
Equation: L-glutamate-5-phosphate + NADPH + H+ -> L-Glu5S + Pi + NADP+
Takes place in: cytosol
Enzyme or catalyst: LOC18772536, glutamate-5-semialdehyde dehydrogenase (NADP+) activity (EC 1.2.1.41)
Where:
  L-Glu5S = L-glutamic 5-semialdehyde zwitterion
Leads on, in another pathway, to: ornithine aminotransferase; ornithine aminotransferase (L-glutamate-5-semialdehyde to L-ornithine)

3. pyrroline-5-carboxylate reductase
Equation: 1PYR-5COOH + NAD(P)H + H+ -> L-Pro + NAD(P)+
Takes place in: cytosol
Enzyme or catalyst: Homologues of pyrroline-5-carboxylate reductase (LOC_OS01G71990.1), pyrroline-5-carboxylate reductase activity (EC 1.5.1.2)
Where:
  1PYR-5COOH = (S)-1-pyrroline-5-carboxylate
  NAD(P)H = any of NADH, NADPH
  L-Pro = L-proline zwitterion
  NAD(P)+ = any of NAD+, NADP+
  Homologues of pyrroline-5-carboxylate reductase (LOC_OS01G71990.1) = any of LOC18770525, LOC18769482

Genes (3): LOC18769482, LOC18770525, LOC18772536

Name of the pathway: Proline biosynthesis I
Plant Reactome R-PPE-1119631; GO: L-proline biosynthetic process (GO:0055129)

Part of: Amino acid biosynthesis